# Lipid metabolism > sphingolipid biosynthesis > serine C-palmitoyltransferase regulator (ORM)

Organism: Aquilegia oxysepala
Source: MapMan bin assignment (PLAZA 5.0)

Genes assigned to this bin (1):
- Aqoxy7G00043

Identifier: 5.4.2
Parent bin: Lipid metabolism > sphingolipid biosynthesis
